Organism: Daucus carota
Source: MapMan bin assignment (PLAZA 5.0)

Scaffold component (1):
DCAR_015673

Component OHP1 (1):
DCAR_028759

Component OHP2 (1):
DCAR_001160

MapMan bin: Photosynthesis > photophosphorylation > photosystem II > assembly > HCF244-OHP assembly factor complex
Identifier: 1.1.1.3.7
Parent bin: Photosynthesis > photophosphorylation > photosystem II > assembly
Child terms with annotated genes: Photosynthesis > photophosphorylation > photosystem II > assembly > HCF244-OHP assembly factor complex > scaffold component HCF244 (1); Photosynthesis > photophosphorylation > photosystem II > assembly > HCF244-OHP assembly factor complex > component OHP1 (1); Photosynthesis > photophosphorylation > photosystem II > assembly > HCF244-OHP assembly factor complex > component OHP2 (1)
